Organism: Klebsiella terrigena. Proteins placed by automatic annotation (unreviewed entries).

Member: pyruvate, water dikinase (EC 2.7.9.2). Genes: ppsA (NCTC9997_02616, A0A1V2BGN2)
  pyruvate + ATP + H2O = phosphoenolpyruvate + AMP + phosphate + 2 H(+) [RHEA:11364]
Member: glucose-6-phosphate isomerase (EC 5.3.1.9). Genes: pgi (NCTC9997_05754, A0A7Z9CUX1)
  alpha-D-glucose 6-phosphate = beta-D-fructose 6-phosphate [RHEA:11816]
Member: triose-phosphate isomerase (EC 5.3.1.1). Genes: tpiA_1 (NCTC9997_00414, A0A7Z8Z531), tpiA_2 (NCTC9997_01568, A0A7Z8Z760)
  D-glyceraldehyde 3-phosphate = dihydroxyacetone phosphate [RHEA:18585]
Member: phosphoenolpyruvate carboxykinase (ATP) (EC 4.1.1.49). Genes: pckA_3 (NCTC9997_02489, A0A485BNX0), pckA_2 (NCTC9997_00674, A0A7Z8Z5J2)
  oxaloacetate + ATP = phosphoenolpyruvate + ADP + CO2 [RHEA:18617]

Pathway: gluconeogenesis (carbohydrate biosynthesis) in Klebsiella terrigena.
